A KEGG organism pathway
Organism: Herbaspirillum hiltneri (Prokaryotes > Bacteria > Betaproteobacteria > Herbaspirillum)
Derived from the reference map by orthology, which does not show that the pathway is active here.

## Genes
  F506_12895: DNA repair protein [K10979]
  F506_12900: DNA ligase [K01971; EC 6.5.1.1]

The pathway described above: Non-homologous end-joining - Herbaspirillum hiltneri
KEGG pathway hht03450
Class: Genetic Information Processing > Replication and repair
